D-ribose degradation in Streptomyces atratus

Class: Carbohydrate metabolism. Proteins placed by automatic annotation (unreviewed entries).

Sub-pathway: D-ribose 5-phosphate from beta-D-ribopyranose
Step 1 of 2: D-ribose pyranase (EC 5.4.99.62). Genes: rbsD (SAMN02787144_1005152, A0A1K1Z4V2)
  beta-D-ribopyranose = beta-D-ribofuranose [RHEA:25432]
Step 2 of 2: ribokinase (EC 2.7.1.15). Genes: rbsK (SAMN02787144_1001244, A0A1K1TTW3), rbsK (SAMN02787144_1005153, A0A1K1Z3S2)
  D-ribose + ATP = D-ribose 5-phosphate + ADP + H(+) [RHEA:13697]
